Mureine biosynthesis in Pontibacillus chungwhensis HN14

Genome GCF_030166655.1 (Bacilli); 11 of 11 orthologous groups present.

- MurA, UDP-N-acetylglucosamine enolpyruvyl transferase (COG0766; EC 2.5.1.7): QNI29_RS19385 (WP_231417752.1, 438 aa), QNI29_RS19575 (WP_231417719.1, 428 aa)
- MurB, UDP-N-acetylmuramate dehydrogenase (COG0812; 1.3.1.98): QNI29_RS07290 (WP_231415720.1, 303 aa)
- MurC, UDP-N-acetylmuramate-alanine ligase (COG0773; EC 6.3.2.8): QNI29_RS16135 (WP_231417497.1, 429 aa)
- MurD, UDP-N-acetylmuramoylalanine-D-glutamate ligase (COG0771; EC 6.3.2.9): QNI29_RS09505 (WP_231416262.1, 449 aa)
- MurE, UDP-N-acetylmuramyl tripeptide synthase (COG0769; EC 6.3.2.13): QNI29_RS07650 (WP_231415789.1, 500 aa), QNI29_RS09490 (WP_231416259.1, 494 aa), QNI29_RS10690 (WP_231416470.1, 494 aa)
- MurF, UDP-N-acetylmuramyl pentapeptide synthase (COG0770; EC 6.3.2.10): QNI29_RS09495 (WP_231416260.1, 453 aa)
- Rfe, UDP-N-acetylmuramyl pentapeptide phosphotransferase/UDP-N-acetylglucosamine-1-phosphate transferase (COG0472; EC 2.7.8.13): QNI29_RS09500 (WP_231416261.1, 328 aa), QNI29_RS18195 (WP_231419720.1, 349 aa)
- MurG, UDP-N-acetylglucosamine:LPS N-acetylglucosamine transferase (COG0707; EC 2.4.1.227): QNI29_RS03805 (WP_231418557.1, 358 aa)
- MurI, Glutamate racemase (COG0796; EC 5.1.1.3): QNI29_RS15480 (WP_231417378.1, 267 aa)
- DdlA, D-alanine-D-alanine ligase (COG1181; EC 6.3.2.4): QNI29_RS08345 (WP_231415985.1, 366 aa)
- Alr, Alanine racemase (COG0787; EC 5.1.1.1): QNI29_RS01455 (WP_231419647.1, 390 aa), QNI29_RS17555 (WP_231418986.1, 387 aa)
